Polyunsaturated fatty acid biosynthesis in Horornis vulcanius

Class: Lipid metabolism. Proteins placed by automatic annotation (unreviewed entries).

Other members. Genes: Fads2 (HORVUL_R01042, A0A7L3M7M9), Fads1_0 (HORVUL_R06969, A0A7L3MER3)
